Organism: Ananas comosus
Source: MapMan bin assignment (PLAZA 5.0)

Genes assigned to this bin (1):
- Aco011461

MapMan bin: Protein translocation > nucleus > nucleocytoplasmic transport > nuclear pore complex (NPC) > outer ring > scaffold nucleoporin (NUP160)
Identifier: 23.5.1.1.1.1
Parent bin: Protein translocation > nucleus > nucleocytoplasmic transport > nuclear pore complex (NPC) > outer ring
